L-serine biosynthesis in Cepphus grylle

Class: Amino-acid biosynthesis. Proteins placed by automatic annotation (unreviewed entries).

Sub-pathway: L-serine from 3-phospho-D-glycerate
Step 1 of 3: phosphoglycerate dehydrogenase (EC 1.1.1.95). Genes: Phgdh (CEPGRY_R03183, A0A7L3REY3)
  (2R)-3-phosphoglycerate + NAD(+) = 3-phosphooxypyruvate + NADH + H(+) [RHEA:12641]
Step 2 of 3: phosphoserine transaminase (EC 2.6.1.52). Genes: Psat1 (CEPGRY_R05767, A0A7L3S6A6)
  O-phospho-L-serine + 2-oxoglutarate = 3-phosphooxypyruvate + L-glutamate [RHEA:14329]
Step 3 of 3: phosphoserine phosphatase (EC 3.1.3.3). Genes: Psph (CEPGRY_R07161, A0A7L3RVW6)
  O-phospho-D-serine + H2O = D-serine + phosphate [RHEA:24873]
  O-phospho-L-serine + H2O = L-serine + phosphate [RHEA:21208]
